Pathway: Vancomycin resistance - Chania multitudinisentens
KEGG pathway sfo01502
Organism: Chania multitudinisentens (Prokaryotes > Bacteria > Enterobacteria > Chania)
The steps and any description are KEGG's general ones. This genome's genes are matched to them by orthology.
Class: Human Diseases > Drug resistance: antimicrobial

[Genes]
- ddl (Z042_26455): D-alanine--D-alanine ligase [K01921; EC 6.3.2.4]
- alr (Z042_09540): alanine racemase [K01775; EC 5.1.1.1]
- Z042_24105: alanine racemase [K01775; EC 5.1.1.1]
- murF (Z042_17540): UDP-N-acetylmuramoyl-tripeptide--D-alanyl-D-alanine ligase [K01929; EC 6.3.2.10]
- mraY (Z042_17545): phospho-N-acetylmuramoyl-pentapeptide-transferase [K01000; EC 2.7.8.13]
- murG (Z042_17560): UDP-diphospho-muramoylpentapeptide beta-N-acetylglucosaminyltransferase [K02563; EC 2.4.1.227]
